Gut microbiome atlas model msp_0471: Geraniol degradation
Organism: unclassified Clostridiales 6 (metagenomic species pangenome msp_0471)
3 reactions.
The model file names no subsystems; reactions are grouped by the subsystem or pathway that their identifiers have in BiGG, VMH, KEGG or MetaCyc, so a group may be only a fragment of its pathway.

1. 7-methyl-3-oxo-6-octenoyl-CoA:acetyl-CoA C-acyltransferase (rxn07880), EC 2.3.1.16
   CoA + 7-Methyl-3-oxo-6-octenoyl-CoA → Acetyl-CoA + 5-Methylhex-4-enoyl-CoA  (cytosol)

2. 3-hydroxy-5-methylhex-4-enoyl-CoA hydro-lyase (rxn07882), EC 4.2.1.17
   H2O + (2E)-5-Methylhexa-2,4-dienoyl-CoA → 3-Hydroxy-5-methylhex-4-enoyl-CoA  (cytosol)

3. 3-methylcrotonyl-CoA:acetyl-CoA C-acyltransferase (rxn07884), EC 2.3.1.16
   CoA + 5-Methyl-3-oxo-4-hexenoyl-CoA → Acetyl-CoA + Dimethylacryloyl-CoA  (cytosol)